DTTP biosynthesis in Rotaria sordida

Class: Pyrimidine metabolism. Proteins placed by automatic annotation (unreviewed entries).

Member: thymidylate synthase (EC 2.1.1.45). Genes: JXQ802_LOCUS25682 (A0A814Z6D8)
  dUMP + (6R)-5,10-methylene-5,6,7,8-tetrahydrofolate = 7,8-dihydrofolate + dTMP [RHEA:12104]
